Sorghum bicolor: enzymatic reactions outside pathways, EC 5.99

Source: SorghumCyc

Reactions:
- DNA topoisomerase (ATP-hydrolysing) (EC 5.99.1.3; 5.99.1.3-RXN)
   enzyme: MADS-box transcription factor 14, putative, expressed, encoded by Sb03g006210.1 (SB03G006210.1), Sb03g033380.1 (SB03G033380.1), Sb03g041860.1 (SB03G041860.1), Sb03g042080.1 (SB03G042080.1), Sb03g044170.1 (SB03G044170.1), Sb02g001090.1 (SB02G001090.1), Sb01g042840.1 (SB01G042840.1), Sb02g029310.1 (SB02G029310.1), Sb01g044810.1 (SB01G044810.1), Sb01g044810.2 (SB01G044810.2), Sb01g044810.3 (SB01G044810.3), Sb02g038780.1 (SB02G038780.1), Sb01g007780.1 (SB01G007780.1), Sb01g007790.1 (SB01G007790.1), Sb10g004390.1 (SB10G004390.1), Sb10g007380.1 (SB10G007380.1), Sb10g026690.1 (SB10G026690.1), Sb10g029810.1 (SB10G029810.1), Sb09g006360.1 (SB09G006360.1), Sb09g006360.2 (SB09G006360.2), Sb09g006360.3 (SB09G006360.3), Sb09g020770.1 (SB09G020770.1), Sb08g005892.1 (SB08G005892.1), Sb08g006460.1 (SB08G006460.1), Sb08g015555.1 (SB08G015555.1), Sb01g030570.1 (SB01G030570.1), Sb01g030570.2 (SB01G030570.2), Sb07g001250.1 (SB07G001250.1), Sb07g021100.1 (SB07G021100.1), Sb07g021110.1 (SB07G021110.1), Sb07g026200.1 (SB07G026200.1), Sb06g017660.1 (SB06G017660.1), Sb06g019040.1 (SB06G019040.1), Sb06g026300.1 (SB06G026300.1), Sb06g028420.1 (SB06G028420.1), Sb05g023351.1 (SB05G023351.1), Sb01g049020.1 (SB01G049020.1), Sb04g000500.1 (SB04G000500.1), Sb04g004736.1 (SB04G004736.1), Sb04g024010.1 (SB04G024010.1), Sb04g031750.1 (SB04G031750.1), Sb04g033930.1 (SB04G033930.1), Sb04g033930.2 (SB04G033930.2), Sb03g002525.1 (SB03G002525.1)
   enzyme: chalcone synthase 1, putative, expressed, encoded by Sb03g009970.1 (SB03G009970.1), Sb02g001870.1 (SB02G001870.1), Sb02g009850.1 (SB02G009850.1), Sb02g034010.1 (SB02G034010.1), Sb02g034020.1 (SB02G034020.1), Sb02g034030.1 (SB02G034030.1), Sb01g018950.1 (SB01G018950.1), Sb08g001230.1 (SB08G001230.1), Sb08g003170.1 (SB08G003170.1), Sb07g004700.1 (SB07G004700.1), Sb07g024260.1 (SB07G024260.1), Sb05g008850.1 (SB05G008850.1), Sb05g010090.1 (SB05G010090.1), Sb05g019820.1 (SB05G019820.1), Sb05g019826.1 (SB05G019826.1), Sb05g019850.1 (SB05G019850.1), Sb05g019856.1 (SB05G019856.1), Sb05g019870.1 (SB05G019870.1), Sb05g019890.1 (SB05G019890.1), Sb05g019910.1 (SB05G019910.1), Sb05g019930.1 (SB05G019930.1), Sb05g019940.1 (SB05G019940.1), Sb05g019950.1 (SB05G019950.1), Sb05g020150.1 (SB05G020150.1), Sb05g020160.1 (SB05G020160.1), Sb05g020170.1 (SB05G020170.1), Sb05g020180.1 (SB05G020180.1), Sb05g020190.1 (SB05G020190.1), Sb05g020200.1 (SB05G020200.1), Sb05g020210.1 (SB05G020210.1), Sb05g020220.1 (SB05G020220.1), Sb05g020230.1 (SB05G020230.1), Sb05g022500.1 (SB05G022500.1), Sb05g022510.1 (SB05G022510.1), Sb04g022590.1 (SB04G022590.1), Sb04g022860.1 (SB04G022860.1)
   enzyme: DNA gyrase subunit B, putative, expressed, encoded by Sb03g010630.1 (SB03G010630.1)
   enzyme: serine/threonine-protein kinase SAPK10, putative, expressed, encoded by Sb03g011880.1 (SB03G011880.1), Sb03g033530.1 (SB03G033530.1), Sb03g035160.1 (SB03G035160.1), Sb03g035170.1 (SB03G035170.1), Sb03g038380.1 (SB03G038380.1), Sb03g041110.1 (SB03G041110.1), Sb03g041110.2 (SB03G041110.2), Sb02g003030.1 (SB02G003030.1), Sb02g024770.1 (SB02G024770.1), Sb02g024780.1 (SB02G024780.1), Sb02g039640.1 (SB02G039640.1), Sb02g040580.1 (SB02G040580.1), Sb02g042910.1 (SB02G042910.1), Sb02g042920.1 (SB02G042920.1), Sb02g042920.2 (SB02G042920.2), Sb02g043520.1 (SB02G043520.1), Sb01g007120.1 (SB01G007120.1), Sb01g014090.1 (SB01G014090.1), Sb01g014090.2 (SB01G014090.2), Sb01g014720.1 (SB01G014720.1), Sb10g021570.1 (SB10G021570.1), Sb10g023680.1 (SB10G023680.1), Sb09g002900.1 (SB09G002900.1), Sb09g013446.1 (SB09G013446.1), Sb09g013580.1 (SB09G013580.1), Sb09g013590.1 (SB09G013590.1), Sb09g014000.1 (SB09G014000.1), Sb09g021410.1 (SB09G021410.1), Sb09g023365.1 (SB09G023365.1), Sb09g025420.1 (SB09G025420.1), Sb09g026450.1 (SB09G026450.1), Sb01g028760.1 (SB01G028760.1), Sb01g028760.2 (SB01G028760.2), Sb08g001430.1 (SB08G001430.1), Sb08g002740.1 (SB08G002740.1), Sb08g019700.1 (SB08G019700.1), Sb08g020690.1 (SB08G020690.1), Sb07g021660.1 (SB07G021660.1), Sb06g016960.1 (SB06G016960.1), Sb06g016960.2 (SB06G016960.2), Sb01g048750.1 (SB01G048750.1), Sb01g033570.1 (SB01G033570.1), Sb06g033990.1 (SB06G033990.1), Sb05g001050.1 (SB05G001050.1), Sb05g002000.1 (SB05G002000.1), Sb05g002000.2 (SB05G002000.2), Sb05g002000.3 (SB05G002000.3), Sb01g036020.1 (SB01G036020.1), Sb04g004230.1 (SB04G004230.1), Sb01g037000.1 (SB01G037000.1), Sb04g022410.1 (SB04G022410.1), Sb01g038560.1 (SB01G038560.1), Sb01g038560.2 (SB01G038560.2), Sb01g038560.3 (SB01G038560.3), Sb03g002340.1 (SB03G002340.1), Sb03g002360.1 (SB03G002360.1)
   enzyme: diterpene phytoalexin precursor biosynthetic process pathway, encoded by Sb01g039880.1 (SB01G039880.1), Sb03g038730.1 (SB03G038730.1), Sb03g044825.1 (SB03G044825.1), Sb02g003960.1 (SB02G003960.1), Sb02g009510.1 (SB02G009510.1), Sb02g022080.1 (SB02G022080.1), Sb02g038140.1 (SB02G038140.1), Sb02g042115.1 (SB02G042115.1), Sb02g042120.1 (SB02G042120.1), Sb02g042130.1 (SB02G042130.1), Sb02g042140.1 (SB02G042140.1), Sb02g042150.1 (SB02G042150.1), Sb01g002510.1 (SB01G002510.1), Sb01g003880.1 (SB01G003880.1), Sb01g020280.1 (SB01G020280.1), Sb01g020300.1 (SB01G020300.1), Sb01g020310.1 (SB01G020310.1), Sb01g021640.1 (SB01G021640.1), Sb10g001485.1 (SB10G001485.1), Sb01g025590.1 (SB01G025590.1), Sb01g025595.1 (SB01G025595.1), Sb09g003150.1 (SB09G003150.1), Sb09g008793.1 (SB09G008793.1), Sb09g009580.1 (SB09G009580.1), Sb09g027400.1 (SB09G027400.1), Sb07g020000.1 (SB07G020000.1), Sb07g027700.1 (SB07G027700.1), Sb06g009610.1 (SB06G009610.1), Sb06g013960.1 (SB06G013960.1), Sb06g013970.1 (SB06G013970.1), Sb06g015240.1 (SB06G015240.1), Sb01g032550.1 (SB01G032550.1), Sb06g023000.1 (SB06G023000.1), Sb06g023010.1 (SB06G023010.1), Sb06g023020.1 (SB06G023020.1), Sb06g023030.1 (SB06G023030.1), Sb06g023040.1 (SB06G023040.1), Sb06g024030.1 (SB06G024030.1), Sb06g024040.1 (SB06G024040.1), Sb06g024040.2 (SB06G024040.2), Sb06g028400.1 (SB06G028400.1), Sb06g028410.1 (SB06G028410.1), Sb06g032720.1 (SB06G032720.1), Sb05g004530.1 (SB05G004530.1), Sb05g018520.1 (SB05G018520.1), Sb05g019130.1 (SB05G019130.1), Sb05g025820.1 (SB05G025820.1), Sb05g025825.1 (SB05G025825.1), Sb05g025827.1 (SB05G025827.1), Sb05g025830.1 (SB05G025830.1), Sb05g025840.1 (SB05G025840.1), Sb05g025845.1 (SB05G025845.1), Sb05g025860.1 (SB05G025860.1), Sb05g027900.1 (SB05G027900.1), Sb04g001160.1 (SB04G001160.1), Sb04g001170.1 (SB04G001170.1), Sb04g001180.1 (SB04G001180.1), Sb04g026840.1 (SB04G026840.1), Sb01g038050.1 (SB01G038050.1), Sb04g033320.1 (SB04G033320.1), Sb04g033330.1 (SB04G033330.1), Sb04g033340.1 (SB04G033340.1), Sb04g035770.1 (SB04G035770.1), Sb04g037250.1 (SB04G037250.1), Sb03g000430.1 (SB03G000430.1)
   enzyme: auxilin-like protein, putative, expressed, encoded by Sb03g013900.1 (SB03G013900.1), Sb08g017590.1 (SB08G017590.1), Sb05g026150.1 (SB05G026150.1)
   enzyme: ATP binding protein, putative, expressed, encoded by Sb03g026320.1 (SB03G026320.1), Sb03g028370.1 (SB03G028370.1), Sb03g045920.1 (SB03G045920.1), Sb02g000790.1 (SB02G000790.1), Sb02g001095.1 (SB02G001095.1), Sb02g003740.1 (SB02G003740.1), Sb02g029540.1 (SB02G029540.1), Sb02g033370.1 (SB02G033370.1), Sb02g033760.1 (SB02G033760.1), Sb02g034060.1 (SB02G034060.1), Sb02g036460.1 (SB02G036460.1), Sb01g010150.1 (SB01G010150.1), Sb01g013120.1 (SB01G013120.1), Sb10g023200.1 (SB10G023200.1), Sb10g023880.1 (SB10G023880.1), Sb10g024200.1 (SB10G024200.1), Sb09g018900.1 (SB09G018900.1), Sb09g021260.1 (SB09G021260.1), Sb07g025880.1 (SB07G025880.1), Sb06g019790.1 (SB06G019790.1), Sb06g033430.1 (SB06G033430.1), Sb06g033430.2 (SB06G033430.2), Sb06g034070.1 (SB06G034070.1), Sb04g006690.1 (SB04G006690.1), Sb04g006690.2 (SB04G006690.2), Sb04g022660.1 (SB04G022660.1), Sb04g026765.1 (SB04G026765.1), Sb04g029530.1 (SB04G029530.1), Sb04g030430.1 (SB04G030430.1), Sb04g032530.1 (SB04G032530.1), Sb04g032540.1 (SB04G032540.1), Sb04g037100.1 (SB04G037100.1)
   enzyme: regulator of telomere elongation helicase 1, putative, expressed, encoded by Sb03g026670.1 (SB03G026670.1)
   enzyme: OsAPRL6 - Oryza sativa adenosine 5'-phosphosulfate reductase-like, expressed, encoded by Sb01g040960.1 (SB01G040960.1)
   enzyme: PEX1, putative, expressed, encoded by Sb01g041170.1 (SB01G041170.1), Sb01g043340.1 (SB01G043340.1), Sb02g011250.1 (SB02G011250.1), Sb02g011260.1 (SB02G011260.1), Sb02g038270.1 (SB02G038270.1), Sb01g000380.1 (SB01G000380.1), Sb01g047360.1 (SB01G047360.1), Sb01g020010.1 (SB01G020010.1), Sb10g001120.1 (SB10G001120.1), Sb09g014430.1 (SB09G014430.1), Sb09g026970.1 (SB09G026970.1), Sb07g024480.1 (SB07G024480.1), Sb06g026590.1 (SB06G026590.1), Sb04g000370.1 (SB04G000370.1), Sb04g000370.2 (SB04G000370.2), Sb04g029620.1 (SB04G029620.1)
   enzyme: amino acid permease 6, putative, expressed, encoded by Sb03g029630.1 (SB03G029630.1), Sb03g029640.1 (SB03G029640.1), Sb03g029680.1 (SB03G029680.1), Sb03g032660.1 (SB03G032660.1), Sb03g041580.1 (SB03G041580.1), Sb03g041590.1 (SB03G041590.1), Sb03g041840.1 (SB03G041840.1), Sb03g042840.1 (SB03G042840.1), Sb03g042850.1 (SB03G042850.1), Sb03g046400.1 (SB03G046400.1), Sb02g002440.1 (SB02G002440.1), Sb1306s002010.1 (SB1306S002010.1), Sb10g004170.1 (SB10G004170.1), Sb10g021250.1 (SB10G021250.1), Sb10g021260.1 (SB10G021260.1), Sb10g021270.1 (SB10G021270.1), Sb10g021980.1 (SB10G021980.1), Sb10g021990.1 (SB10G021990.1), Sb10g022010.1 (SB10G022010.1), Sb09g001420.1 (SB09G001420.1), Sb09g019276.1 (SB09G019276.1), Sb09g020790.1 (SB09G020790.1), Sb09g029220.1 (SB09G029220.1), Sb09g029230.1 (SB09G029230.1), Sb08g004810.1 (SB08G004810.1), Sb08g004960.1 (SB08G004960.1), Sb08g004980.1 (SB08G004980.1), Sb08g004990.1 (SB08G004990.1), Sb08g005000.1 (SB08G005000.1), Sb08g005010.1 (SB08G005010.1), Sb08g005660.1 (SB08G005660.1), Sb07g007570.1 (SB07G007570.1), Sb07g025690.1 (SB07G025690.1), Sb06g019660.1 (SB06G019660.1), Sb06g031530.1 (SB06G031530.1), Sb05g005980.1 (SB05G005980.1), Sb05g006010.1 (SB05G006010.1), Sb05g013160.1 (SB05G013160.1), Sb01g034810.1 (SB01G034810.1), Sb04g029540.1 (SB04G029540.1), Sb03g003410.1 (SB03G003410.1)
   enzyme: hexokinase-1, putative, expressed, encoded by Sb03g033200.1 (SB03G033200.1), Sb03g034230.1 (SB03G034230.1), Sb03g045420.1 (SB03G045420.1), Sb09g005840.1 (SB09G005840.1), Sb09g018720.1 (SB09G018720.1), Sb09g026080.1 (SB09G026080.1), Sb03g003190.1 (SB03G003190.1)
   enzyme: xyloglucan endotransglucosylase/hydrolase protein 26 precursor, putative, encoded by Sb01g041510.1 (SB01G041510.1), Sb01g050070.1 (SB01G050070.1), Sb02g024120.1 (SB02G024120.1), Sb02g033240.1 (SB02G033240.1), Sb02g035160.1 (SB02G035160.1), Sb01g000710.1 (SB01G000710.1), Sb01g015620.1 (SB01G015620.1), Sb2035s002010.1 (SB2035S002010.1), Sb10g008540.1 (SB10G008540.1), Sb10g008550.1 (SB10G008550.1), Sb10g019390.1 (SB10G019390.1), Sb10g028550.1 (SB10G028550.1), Sb10g028560.1 (SB10G028560.1), Sb10g028570.1 (SB10G028570.1), Sb10g028580.1 (SB10G028580.1), Sb01g027960.1 (SB01G027960.1), Sb01g030140.1 (SB01G030140.1), Sb07g007010.1 (SB07G007010.1), Sb07g007020.1 (SB07G007020.1), Sb07g007450.1 (SB07G007450.1), Sb07g007460.1 (SB07G007460.1), Sb07g009410.1 (SB07G009410.1), Sb06g015880.1 (SB06G015880.1), Sb06g015930.1 (SB06G015930.1), Sb06g015940.1 (SB06G015940.1), Sb06g027660.1 (SB06G027660.1), Sb06g027670.1 (SB06G027670.1), Sb06g027680.1 (SB06G027680.1), Sb06g029660.1 (SB06G029660.1), Sb05g020400.1 (SB05G020400.1), Sb04g002290.1 (SB04G002290.1), Sb04g010760.1 (SB04G010760.1), Sb04g010980.1 (SB04G010980.1), Sb04g031050.1 (SB04G031050.1), Sb01g049420.1 (SB01G049420.1)
   enzyme: expressed protein, encoded by Sb03g040110.1 (SB03G040110.1), Sb03g042980.1 (SB03G042980.1), Sb03g043010.1 (SB03G043010.1), Sb03g043010.2 (SB03G043010.2), Sb01g010790.1 (SB01G010790.1), Sb10g007740.1 (SB10G007740.1), Sb10g029030.1 (SB10G029030.1), Sb10g030130.1 (SB10G030130.1), Sb10g030930.1 (SB10G030930.1), Sb09g000500.1 (SB09G000500.1), Sb09g000840.1 (SB09G000840.1), Sb09g000850.1 (SB09G000850.1), Sb09g000870.1 (SB09G000870.1), Sb09g000880.1 (SB09G000880.1), Sb09g001200.1 (SB09G001200.1), Sb01g028820.1 (SB01G028820.1), Sb01g029100.1 (SB01G029100.1), Sb08g003120.1 (SB08G003120.1), Sb08g003150.1 (SB08G003150.1), Sb08g003156.1 (SB08G003156.1), Sb08g003160.1 (SB08G003160.1), Sb08g004280.1 (SB08G004280.1), Sb08g004290.1 (SB08G004290.1), Sb06g030640.1 (SB06G030640.1), Sb04g000540.1 (SB04G000540.1), Sb03g002900.1 (SB03G002900.1)
   enzyme: indole-3-acetate beta-glucosyltransferase, putative, encoded by Sb01g042390.1 (SB01G042390.1), Sb02g006340.1 (SB02G006340.1), Sb02g023340.1 (SB02G023340.1), Sb02g023350.1 (SB02G023350.1), Sb02g023360.1 (SB02G023360.1), Sb02g023370.1 (SB02G023370.1), Sb02g023380.1 (SB02G023380.1), Sb01g004090.1 (SB01G004090.1), Sb01g004100.1 (SB01G004100.1), Sb07g003850.1 (SB07G003850.1), Sb07g020120.1 (SB07G020120.1), Sb01g033180.1 (SB01G033180.1), Sb05g005880.1 (SB05G005880.1), Sb05g005890.1 (SB05G005890.1)
   enzyme: protein GCN20, putative, expressed, encoded by Sb02g004540.1 (SB02G004540.1), Sb08g012980.1 (SB08G012980.1), Sb07g023740.1 (SB07G023740.1), Sb04g037970.1 (SB04G037970.1)
   enzyme: undecaprenyl pyrophosphate synthetase, putative, expressed, encoded by Sb02g010690.1 (SB02G010690.1)
   enzyme: pyruvate dehydrogenase E1 component subunit beta, mitochondrial precursor, putative, expressed, encoded by Sb02g029470.1 (SB02G029470.1), Sb01g013540.1 (SB01G013540.1), Sb08g021770.1 (SB08G021770.1), Sb07g025970.1 (SB07G025970.1), Sb07g025970.2 (SB07G025970.2), Sb07g025970.3 (SB07G025970.3)
   enzyme: dimethyladenosine transferase, putative, expressed, encoded by Sb02g034350.1 (SB02G034350.1)
   enzyme: copper-transporting ATPase RAN1, putative, expressed, encoded by Sb01g045340.1 (SB01G045340.1), Sb10g026600.1 (SB10G026600.1), Sb07g029010.1 (SB07G029010.1), Sb04g004820.1 (SB04G004820.1)
   enzyme: oxidoreductase, putative, expressed, encoded by Sb02g040840.1 (SB02G040840.1), Sb01g001700.1 (SB01G001700.1), Sb01g013080.1 (SB01G013080.1), Sb01g015790.1 (SB01G015790.1), Sb08g022850.1 (SB08G022850.1), Sb06g013980.1 (SB06G013980.1), Sb06g013990.1 (SB06G013990.1), Sb06g018720.1 (SB06G018720.1), Sb05g009990.1 (SB05G009990.1), Sb05g009990.2 (SB05G009990.2), Sb05g009990.3 (SB05G009990.3), Sb05g017960.1 (SB05G017960.1), Sb04g020710.1 (SB04G020710.1), Sb04g022790.1 (SB04G022790.1)
   enzyme: transferase, transferring glycosyl groups, putative, encoded by Sb02g041310.1 (SB02G041310.1), Sb01g012060.1 (SB01G012060.1), Sb10g008830.1 (SB10G008830.1), Sb06g023460.1 (SB06G023460.1), Sb01g034770.1 (SB01G034770.1), Sb01g037870.1 (SB01G037870.1), Sb04g028460.1 (SB04G028460.1)
   enzyme: GATA zinc finger family protein, expressed, encoded by Sb01g002270.1 (SB01G002270.1)
   enzyme: DNA gyrase subunit A, putative, expressed, encoded by Sb01g003750.1 (SB01G003750.1)
   enzyme: PAPA-1-like conserved region family protein, expressed, encoded by Sb01g003820.1 (SB01G003820.1), Sb08g018200.1 (SB08G018200.1)
   enzyme: cytokinin-N-glucosyltransferase 1, putative, expressed, encoded by Sb01g007590.1 (SB01G007590.1), Sb01g007600.1 (SB01G007600.1), Sb01g007610.1 (SB01G007610.1), Sb01g007620.1 (SB01G007620.1), Sb01g007630.1 (SB01G007630.1), Sb01g007640.1 (SB01G007640.1)
   enzyme: meiotic recombination protein SPO11, putative, expressed, encoded by Sb01g007840.1 (SB01G007840.1), Sb07g003800.1 (SB07G003800.1), Sb01g038780.1 (SB01G038780.1)
   enzyme: DNA topoisomerase (ATP-hydrolyzing) activity, encoded by Sb01g010340.1 (SB01G010340.1), Sb10g016310.1 (SB10G016310.1), Sb10g016324.1 (SB10G016324.1), Sb10g016338.1 (SB10G016338.1), Sb10g016395.1 (SB10G016395.1), Sb10g016438.1 (SB10G016438.1), Sb10g016467.1 (SB10G016467.1), Sb10g016481.1 (SB10G016481.1), Sb10g016495.1 (SB10G016495.1), Sb10g016510.1 (SB10G016510.1), Sb01g027440.1 (SB01G027440.1), Sb09g018960.1 (SB09G018960.1), Sb01g048550.1 (SB01G048550.1), Sb04g030886.1 (SB04G030886.1)
   enzyme: nodulin, putative, encoded by Sb01g019060.1 (SB01G019060.1), Sb01g019070.1 (SB01G019070.1)
   enzyme: receptor-like protein kinase 1, putative, expressed, encoded by Sb10g006480.1 (SB10G006480.1), Sb10g026460.1 (SB10G026460.1), Sb07g027220.1 (SB07G027220.1), Sb05g024870.1 (SB05G024870.1), Sb04g004970.1 (SB04G004970.1)
   enzyme: nuclear migration protein nudC, putative, expressed, encoded by Sb10g008230.1 (SB10G008230.1), Sb10g008230.2 (SB10G008230.2), Sb01g048540.1 (SB01G048540.1)
   enzyme: unnamed (annotated "DNA metabolic process"), encoded by Sb10g016352.1 (SB10G016352.1), Sb10g016452.1 (SB10G016452.1)
   enzyme: ribonuclease P/ ribonuclease, putative, expressed, encoded by Sb10g020410.1 (SB10G020410.1), Sb10g020410.2 (SB10G020410.2), Sb09g023150.1 (SB09G023150.1)
   enzyme: chlorophyll a-b binding protein 8, chloroplast precursor, putative, expressed, encoded by Sb10g023930.1 (SB10G023930.1), Sb10g023930.2 (SB10G023930.2)
   enzyme: thaumatin-like protein 1, putative, encoded by Sb01g026300.1 (SB01G026300.1)
   enzyme: spotted leaf protein 11, putative, expressed, encoded by Sb10g030800.1 (SB10G030800.1)
   enzyme: transcription factor GT-3b, putative, encoded by Sb09g002370.1 (SB09G002370.1), Sb06g027540.1 (SB06G027540.1)
   enzyme: enzyme inhibitor activity, encoded by Sb09g027170.1 (SB09G027170.1)
   enzyme: 2-isopropylmalate synthase B, putative, expressed, encoded by Sb08g001160.1 (SB08G001160.1)
   enzyme: U-box domain containing protein, expressed, encoded by Sb01g029780.1 (SB01G029780.1)
   enzyme: xyloglucan galactosyltransferase KATAMARI 1, putative, expressed, encoded by Sb08g007160.1 (SB08G007160.1)
   enzyme: fibroin heavy chain precursor, putative, expressed, encoded by Sb08g019380.1 (SB08G019380.1)
   enzyme: DNA topoisomerase 1, putative, expressed, encoded by Sb07g003610.1 (SB07G003610.1)
   enzyme: protein binding protein, putative, expressed, encoded by Sb07g007520.1 (SB07G007520.1), Sb06g027620.1 (SB06G027620.1)
   enzyme: N-acetyltransferase, putative, expressed, encoded by Sb07g009310.1 (SB07G009310.1)
   enzyme: ruBisCO large subunit-binding protein subunit beta, chloroplast precursor, putative, expressed, encoded by Sb07g024470.1 (SB07G024470.1)
   enzyme: copper-transporting ATPase 3, putative, expressed, encoded by Sb06g024900.1 (SB06G024900.1), Sb06g024910.1 (SB06G024910.1), Sb04g006600.1 (SB04G006600.1)
   enzyme: beta-carotene hydroxylase, putative, expressed, encoded by Sb06g026190.1 (SB06G026190.1), Sb01g048860.1 (SB01G048860.1)
   enzyme: disease resistance RPP13-like protein 2, putative, encoded by Sb05g024900.1 (SB05G024900.1)
   enzyme: chalcone synthase 3, putative, expressed, encoded by Sb04g020680.1 (SB04G020680.1)
   enzyme: DNA topoisomerase 2, putative, expressed, encoded by Sb04g030880.1 (SB04G030880.1)
   enzyme: bZIP protein, putative, expressed, encoded by Sb04g033110.1 (SB04G033110.1)
   enzyme: regulatory protein NPR1, putative, expressed, encoded by Sb03g002980.1 (SB03G002980.1)
- DNA topoisomerase (EC 5.99.1.2; 5.99.1.2-RXN)
   enzyme: dnaJ domain containing protein, expressed, encoded by Sb03g008060.1 (SB03G008060.1), Sb03g012300.1 (SB03G012300.1), Sb03g024550.1 (SB03G024550.1), Sb03g037390.1 (SB03G037390.1), Sb02g010130.1 (SB02G010130.1), Sb02g025190.1 (SB02G025190.1), Sb02g025190.2 (SB02G025190.2), Sb02g025200.1 (SB02G025200.1), Sb02g025210.1 (SB02G025210.1), Sb02g035040.1 (SB02G035040.1), Sb02g035050.1 (SB02G035050.1), Sb01g046240.1 (SB01G046240.1), Sb01g046960.1 (SB01G046960.1), Sb01g014010.1 (SB01G014010.1), Sb01g014035.1 (SB01G014035.1), Sb01g014050.1 (SB01G014050.1), Sb0012s002110.1 (SB0012S002110.1), Sb10g000710.1 (SB10G000710.1), Sb10g000770.1 (SB10G000770.1), Sb10g000830.1 (SB10G000830.1), Sb10g000840.1 (SB10G000840.1), Sb10g002840.1 (SB10G002840.1), Sb10g002840.2 (SB10G002840.2), Sb10g006950.1 (SB10G006950.1), Sb10g029500.1 (SB10G029500.1), Sb10g029500.2 (SB10G029500.2), Sb01g026546.1 (SB01G026546.1), Sb01g026580.1 (SB01G026580.1), Sb09g000740.1 (SB09G000740.1), Sb09g000760.1 (SB09G000760.1), Sb09g000760.2 (SB09G000760.2), Sb09g000770.1 (SB09G000770.1), Sb09g000780.1 (SB09G000780.1), Sb09g000790.1 (SB09G000790.1), Sb09g000800.1 (SB09G000800.1), Sb09g020200.1 (SB09G020200.1), Sb09g024200.1 (SB09G024200.1), Sb08g001220.1 (SB08G001220.1), Sb07g023970.1 (SB07G023970.1), Sb01g032270.1 (SB01G032270.1), Sb06g016460.1 (SB06G016460.1), Sb06g033770.1 (SB06G033770.1), Sb06g033810.1 (SB06G033810.1), Sb01g033660.1 (SB01G033660.1), Sb01g033670.1 (SB01G033670.1), Sb05g007230.1 (SB05G007230.1), Sb04g000450.1 (SB04G000450.1), Sb04g000470.1 (SB04G000470.1), Sb04g000490.1 (SB04G000490.1), Sb04g001020.1 (SB04G001020.1), Sb04g030650.1 (SB04G030650.1), Sb04g030670.1 (SB04G030670.1), Sb04g034330.1 (SB04G034330.1)
   enzyme: spotted leaf protein 11, putative, expressed, encoded by Sb01g039580.1 (SB01G039580.1), Sb01g039580.2 (SB01G039580.2)
   enzyme: DNA topoisomerase 3-beta-1, putative, expressed, encoded by Sb02g029000.1 (SB02G029000.1), Sb01g046210.1 (SB01G046210.1)
   enzyme: DNA topoisomerase (ATP-hydrolyzing) activity, encoded by Sb10g030800.1 (SB10G030800.1), Sb10g029030.1 (SB10G029030.1), Sb10g023930.2 (SB10G023930.2), Sb10g023930.1 (SB10G023930.1), Sb10g016452.1 (SB10G016452.1), Sb10g016352.1 (SB10G016352.1), Sb09g027170.1 (SB09G027170.1), Sb09g002370.1 (SB09G002370.1), Sb08g019380.1 (SB08G019380.1), Sb08g007160.1 (SB08G007160.1), Sb08g001160.1 (SB08G001160.1), Sb07g025970.3 (SB07G025970.3), Sb07g025970.2 (SB07G025970.2), Sb07g025970.1 (SB07G025970.1), Sb07g025880.1 (SB07G025880.1), Sb07g003800.1 (SB07G003800.1), Sb05g024900.1 (SB05G024900.1), Sb05g019890.1 (SB05G019890.1), Sb04g033110.1 (SB04G033110.1), Sb04g030880.1 (SB04G030880.1), Sb04g004820.1 (SB04G004820.1), Sb03g040110.1 (SB03G040110.1), Sb03g026670.1 (SB03G026670.1), Sb03g010630.1 (SB03G010630.1), Sb03g002980.1 (SB03G002980.1), Sb03g002900.1 (SB03G002900.1), Sb02g034350.1 (SB02G034350.1), Sb02g010690.1 (SB02G010690.1), Sb01g045340.1 (SB01G045340.1), Sb01g040960.1 (SB01G040960.1), Sb01g038780.1 (SB01G038780.1), Sb01g029100.1 (SB01G029100.1), Sb01g026300.1 (SB01G026300.1), Sb01g018950.1 (SB01G018950.1), Sb01g007840.1 (SB01G007840.1), Sb01g003750.1 (SB01G003750.1), Sb01g002270.1 (SB01G002270.1)
   enzyme: kinesin like protein, putative, expressed, encoded by Sb01g007970.1 (SB01G007970.1), Sb08g019800.1 (SB08G019800.1)
   enzyme: DNA topoisomerase 1, putative, expressed, encoded by Sb10g004493.1 (SB10G004493.1), Sb10g010330.1 (SB10G010330.1), Sb07g003610.1 (SB07G003610.1)
